# Taurine and hypotaurine metabolism - Dyella terrae
KEGG pathway dta00430
Organism: Dyella terrae (Prokaryotes > Bacteria > other Gammaproteobacteria > Dyella)
The steps and any description are KEGG's general ones. This genome's genes are matched to them by orthology.
Class: Metabolism > Metabolism of other amino acids

[Reactions]
L-Glutamate => 2-Oxoglutarate. L-Glutamate + NAD+ + H2O <=> 2-Oxoglutarate + Ammonia + NADH + H+ (R00243, EC 1.4.1.2). Catalysed by glutamate dehydrogenase: DYST_01469.
Taurine => 5-L-Glutamyl-taurine. (5-L-Glutamyl)-peptide + Taurine <=> Peptide + 5-L-Glutamyl-taurine (R01687, EC 2.3.2.2). Catalysed by gamma-glutamyltranspeptidase / glutathione hydrolase: DYST_04173.
L-Alanine <=> Pyruvate. L-Alanine + NAD+ + H2O <=> Pyruvate + Ammonia + NADH + H+ (R00396, EC 1.4.1.1). Catalysed by alanine dehydrogenase: DYST_00812.
